TGF-beta signaling pathway - Trichechus manatus latirostris (Florida manatee)
KEGG pathway tmu04350
Organism: Trichechus manatus latirostris (Florida manatee) (Eukaryotes > Animals > Mammals > other Eutheria)
Projected from a reference pathway through KEGG orthologs, so not all of it need apply to this organism.
Class: Environmental Information Processing > Signal transduction

Interactions and regulation (reference wiring, genes placed by orthology)
Key: -> activation, -| inhibition, => induced expression, =| repressed expression, --- binding, -+- dissociation, ..> indirect effect, -/- lost interaction, ... state change.
BMP4/BMP6 -> BMPR1A/BMPR1B/ACVR1
BMPR1A/BMPR1B/ACVR1 -> SMAD1/SMAD5/SMAD9 (phosphorylation)
BMPR1A/BMPR1B/ACVR1 --- BMPR2/ACVR2A; the complex of HJV + NEO1
INHBB -> BMPR1A/BMPR1B/ACVR1
the complex of SMAD4 + SMAD1/SMAD5/SMAD9 => HAMP
the complex of Fe3+ + 101340471 [TF]/101362044 [TF] -> TFRC
TFRC -> the complex of TFR2 + HFE
the complex of TFR2 + HFE --- HJV
Fe3+ --- 101340471 [TF]/101362044 [TF]
NEO1 --- HJV
RGMA/RGMB --- BMPR1A/BMPR1B/ACVR1
SMAD1/SMAD5/SMAD9 -> SMAD4
HFE --- TFR2
NBL1 -| BMP4 group (BMP4, BMP5, BMP6, BMP7, GDF5, GDF6, AMH, 101340527 [BMP8], 101361843 [BMP8])
BMP4 group -> BMPR2/AMHR2
CHRD -| BMP4 group
BMP4 -> BMPR1A/BMPR1B/ACVR1
NOG -| BMP4 group
BAMBI -| BMPR1A/BMPR1B/ACVR1
the complex of SMAD4 + SMAD1/SMAD5/SMAD9 => ID1 group (ID1, ID2, ID3, ID4)
MAPK3/MAPK1 -| SMAD1/SMAD5/SMAD9; SMAD2/SMAD3
SMAD2/SMAD3 -> SMAD4
TMEM53 -| SMAD1/SMAD5/SMAD9
LEMD3 -| SMAD1/SMAD5/SMAD9; SMAD2/SMAD3
THBS1 -| LTBP1
LTBP1 -| TGFB1/TGFB2/TGFB3
TGFB1/TGFB2/TGFB3 -> TGFBR2
TGFBR2 -> RHOA; PPP2R1B group (PPP2R1B, PPP2R1A, PPP2CA, PPP2CB)
PPP2R1B group -> RPS6KB2/RPS6KB1 (dephosphorylation)
IFNG -> SMAD6/SMAD7 (indirect effect)
SMAD6/SMAD7 -| SMAD2/SMAD3; SMAD1/SMAD5/SMAD9
SMAD6/SMAD7 --- SMURF2/SMURF1
SMURF2/SMURF1 -| the complex of TGFBR2 + TGFBR1
TNF -> SMAD6/SMAD7 (indirect effect)
BAMBI -| TGFBR1
TGFBR1 -> SMAD2/SMAD3 (phosphorylation)
ZFYVE16/ZFYVE9 -+- SMAD2/SMAD3
the complex of SMAD4 + SMAD2/SMAD3 -> the complex of E2F5/E2F4 + RBL1
the complex of E2F5/E2F4 + RBL1 =| MYC
MYC -| 101351137 [CDKN2B]
the complex of SKP1 + CUL1 + RBX1 -| SMAD2/SMAD3
101349827 [SKI] --- the complex of NCOR1 + SKIL + HDAC2/HDAC1 + SIN3A
the complex of 101349827 [SKI] + NCOR1 + SKIL + HDAC2/HDAC1 + SIN3A -| SMAD4
FMOD -| TGFB1/TGFB2/TGFB3
EMP3 --- TGFBR2
LRRC32/NRROS -> TGFB1/TGFB2/TGFB3 (binding/association)
TGIF1/TGIF2 -| SMAD2/SMAD3
the complex of SP1 + CREBBP/EP300 => 101351137 [CDKN2B]
FST -| INHBA group (INHBA, INHBB, INHBC, INHBE)
INHBA group -> ACVR2A/ACVR2B
INHBA group -| TGFB1/TGFB2/TGFB3; NODAL
NODAL -> ACVR2A/ACVR2B
101360060 [LEFTY] -| TGFB1/TGFB2/TGFB3; NODAL
IGSF1 -| ACVR1/ACVR1B
ACVR1/ACVR1B -> SMAD2/SMAD3 (phosphorylation)
BAMBI -| ACVR1/ACVR1B
ACVR1B/ACVR1C -> SMAD2/SMAD3 (phosphorylation)
the complex of SMAD4 + SMAD2/SMAD3 => PITX2

Genes
SKP1 (101350591): S-phase kinase-associated protein 1 [K03094]
TNF (101342656): tumor necrosis factor [K03156]
CUL1 (101360163): cullin-1 [K03347]
PPP2R1B (101344236): serine/threonine-protein phosphatase 2A 65 kDa regulatory subunit A beta isoform isoform X3 [K03456]
PPP2R1A (101347357): serine/threonine-protein phosphatase 2A 65 kDa regulatory subunit A alpha isoform [K03456]
RBX1 (101349359): E3 ubiquitin-protein ligase RBX1 isoform X1 [K03868; EC 2.3.2.32]
MAPK3 (101340589): mitogen-activated protein kinase 1/3 [K04371; EC 2.7.11.24]
MAPK1 (101358526): mitogen-activated protein kinase 1/3 [K04371; EC 2.7.11.24]
MYC (101349786): myc proto-oncogene protein [K04377]
PPP2CA (101350333): serine/threonine-protein phosphatase 2A catalytic subunit alpha isoform isoform X1 [K04382; EC 3.1.3.16]
PPP2CB (101358337): serine/threonine-protein phosphatase 2A catalytic subunit beta isoform [K04382; EC 3.1.3.16]
TGFBR2 (101354258): TGF-beta receptor type-2 [K04388; EC 2.7.11.30]
CREBBP (101344282): CREB-binding protein [K04498; EC 2.3.1.48]
EP300 (101349614): histone acetyltransferase p300 [K04498; EC 2.3.1.48]
SMAD2 (101348656): mothers against decapentaplegic homolog 2 isoform X1 [K04500]
SMAD4 (101358763): mothers against decapentaplegic homolog 4 [K04501]
RHOA (101356840): transforming protein RhoA [K04513]
NCOR1 (101359018): nuclear receptor co-repressor 1 [K04650]
CHRD (101354193): chordin [K04657]
NOG (101344634): noggin [K04658]
FST (101348692): follistatin [K04661]
BMP4 (101356019): bone morphogenetic protein 4 [K04662]
BMP5 (101352224): bone morphogenetic protein 5 [K04663]
GDF5 (101351654): growth differentiation factor 5 [K04664]
AMH (101340301): anti-mullerian hormone [K04665]
NODAL (101355223): nodal [K04666]
INHBA (101354780): inhibin beta A chain [K04667]
101360060: left-right determination factor 2-like isoform X1 [K04668]
ACVR2A (101346907): activin receptor type-2A [K04670; EC 2.7.11.30]
BMPR2 (101348356): bone morphogenetic protein receptor type-2 [K04671; EC 2.7.11.30]
AMHR2 (101357364): anti-mullerian hormone receptor type-2 [K04672; EC 2.7.11.30]
BMPR1A (101343375): bone morphogenetic protein receptor type-1A [K04673; EC 2.7.11.30]
TGFBR1 (101359953): TGF-beta receptor type-1 [K04674; EC 2.7.11.30]
ACVR1 (101357210): activin receptor type-1 [K04675; EC 2.7.11.30]
SMAD1 (101352979): mothers against decapentaplegic homolog 1 [K04676]
SMAD6 (101344623): mothers against decapentaplegic homolog 6 [K04677]
SMURF2 (101351406): E3 ubiquitin-protein ligase SMURF2 isoform X1 [K04678; EC 2.3.2.26]
SMURF1 (101351693): E3 ubiquitin-protein ligase SMURF1 isoform X2 [K04678; EC 2.3.2.26]
ZFYVE16 (101352616): zinc finger FYVE domain-containing protein 16 isoform X1 [K04679]
ZFYVE9 (101358561): zinc finger FYVE domain-containing protein 9 isoform X1 [K04679]
ID1 (101347222): DNA-binding protein inhibitor ID-1 [K04680]
RBL1 (101344004): retinoblastoma-like protein 1 isoform X1 [K04681]
E2F5 (101352663): transcription factor E2F5 [K04682]
E2F4 (101362006): transcription factor E2F4 isoform X1 [K04682]
SP1 (101349790): transcription factor Sp1 [K04684]
101351137: cyclin-dependent kinase 4 inhibitor B [K04685]
PITX2 (101349297): pituitary homeobox 2 isoform X1 [K04686]
IFNG (101346429): interferon gamma [K04687]
RPS6KB2 (101343535): ribosomal protein S6 kinase beta [K04688; EC 2.7.11.1]
RPS6KB1 (101354510): ribosomal protein S6 kinase beta [K04688; EC 2.7.11.1]
HDAC2 (101342476): histone deacetylase 2 isoform X1 [K06067; EC 3.5.1.98]
HDAC1 (101357779): histone deacetylase 1 [K06067; EC 3.5.1.98]
TFRC (101357703): transferrin receptor protein 1 isoform X1 [K06503]
NEO1 (101354250): neogenin [K06766]
FBN1 (101355639): fibrillin-1 [K06825]
RGMB (101355345): RGM domain family member B [K06847]
FMOD (101357462): fibromodulin [K08121]
BAMBI (101342624): BMP and activin membrane-bound inhibitor homolog [K10162]
SIN3A (101358392): paired amphipathic helix protein Sin3a [K11644]
TGFB1 (101342543): transforming growth factor beta-1 isoform X2 [K13375]
TGFB2 (101347669): transforming growth factor beta-2 isoform X1 [K13376]
TGFB3 (101358028): transforming growth factor beta-3 [K13377]
ACVR1B (101346016): activin receptor type-1B [K13567; EC 2.7.11.30]
ACVR1C (101356798): activin receptor type-1C [K13568; EC 2.7.11.30]
BMPR1B (101344166): bone morphogenetic protein receptor type-1B [K13578; EC 2.7.11.30]
ACVR2B (101340552): activin receptor type-2B [K13596; EC 2.7.11.30]
101340471: serotransferrin [K14736]
101362044: LOW QUALITY PROTEIN: serotransferrin [K14736]
BMP6 (101354726): bone morphogenetic protein 6 [K16620]
BMP7 (101351391): bone morphogenetic protein 7 [K16621]
101340527: bone morphogenetic protein 8B [K16622]
101361843: bone morphogenetic protein 8B [K16622]
SMAD5 (101344246): mothers against decapentaplegic homolog 5 [K16790]
SMAD9 (101345600): mothers against decapentaplegic homolog 9 [K16791]
THBS1 (101344047): thrombospondin-1 [K16857]
ID2 (101352961): DNA-binding protein inhibitor ID-2 [K17693]
ID3 (101357295): DNA-binding protein inhibitor ID-3 [K17694]
ID4 (101355627): DNA-binding protein inhibitor ID-4 [K17695]
SKIL (101355033): Ski-like protein [K18499]
TGIF1 (101349164): homeobox protein TGIF1 isoform X1 [K19383]
LEMD3 (101344398): inner nuclear membrane protein Man1 [K19410]
TGIF2 (105755972): homeobox protein TGIF2 [K19553]
NBL1 (101347840): neuroblastoma suppressor of tumorigenicity 1 [K19558]
LTBP1 (101345588): latent transforming growth factor beta binding protein 1 [K19559]
SMAD7 (101347481): mothers against decapentaplegic homolog 7 [K19631]
GDF6 (101360117): growth differentiation factor 6 [K20012]
INHBB (101342373): inhibin beta B chain [K22687]
INHBC (101340727): inhibin beta C chain [K22688]
INHBE (101340465): inhibin beta E chain [K22689]
RGMA (101357698): repulsive guidance molecule A [K23096]
HJV (101350818): hemojuvelin [K23100]
HAMP (101348220): hepcidin [K23106]
THSD4 (101350290): thrombospondin type-1 domain-containing protein 4 [K23377]
SMAD3 (101344857): mothers against decapentaplegic homolog 3 [K23605]
TFR2 (101344494): transferrin receptor protein 2 [K23910]
IGSF1 (101355533): immunoglobulin superfamily member 1 [K26168]
EMP3 (101361794): epithelial membrane protein 3 [K26257]
LRRC32 (101341848): transforming growth factor beta activator LRRC32 [K26316]
NRROS (101355683): transforming growth factor beta activator LRRC33 [K26317]
101349827: ski oncogene [K26503]
HFE (101361894): hereditary hemochromatosis protein [K26535]
TMEM53 (101356946): transmembrane protein 53 [K28359]
